MapMan bin: Cell cycle organisation > DNA replication > preinitiation > origin recognition complex > component ORC1
Species: Triticum dicoccoides
Database: MapMan bin assignment (PLAZA 5.0)
Identifier: 13.2.1.1.1
Parent bin: Cell cycle organisation > DNA replication > preinitiation > origin recognition complex

Genes assigned to this bin (1):
- TRIDC7AG018650
